CCNO: predicted functional interactions
Reactome functional interaction network. Organism: Homo sapiens.

CCNO has a predicted functional interaction (classifier score) with MNAT1 (0.89).